Organism: Priestia veravalensis. Proteins placed by automatic annotation (unreviewed entries).

Member: fructose-bisphosphatase (EC 3.1.3.11). Genes: fbp (AS180_06060, A0A0V8JNY7)
  beta-D-fructose 1,6-bisphosphate + H2O = beta-D-fructose 6-phosphate + phosphate [RHEA:11064]
Member: glucose-6-phosphate isomerase (EC 5.3.1.9). Genes: pgi (AS180_13450, A0A0V8JK20)
  alpha-D-glucose 6-phosphate = beta-D-fructose 6-phosphate [RHEA:11816]
Member: triose-phosphate isomerase (EC 5.3.1.1). Genes: tpiA (AS180_10585, A0A0V8JLK6)
  D-glyceraldehyde 3-phosphate = dihydroxyacetone phosphate [RHEA:18585]
Member: phosphoenolpyruvate carboxykinase (ATP) (EC 4.1.1.49). Genes: pckA (AS180_19790, A0A0V8JH14)
  oxaloacetate + ATP = phosphoenolpyruvate + ADP + CO2 [RHEA:18617]
Member: L-serine ammonia-lyase (EC 4.3.1.17). Genes: AS180_00965 (A0A0V8JRM6)
  L-serine = pyruvate + NH4(+) [RHEA:19169]

Pathway: gluconeogenesis (carbohydrate biosynthesis) in Priestia veravalensis.
